Pathway: MAPK signaling pathway - fly - Anguilla anguilla (European eel)
KEGG pathway aang04013
Organism: Anguilla anguilla (European eel) (Eukaryotes > Animals > Fishes > other Teleostei)
Derived from the reference map by orthology, which does not show that the pathway is active here.
Class: Environmental Information Processing > Signal transduction

## Interactions and regulation (reference wiring, genes placed by orthology)
* Key: -> activation, -| inhibition, => induced expression, =| repressed expression, --- binding, -+- dissociation, ..> indirect effect, -/- lost interaction, ... state change.
* egfra/118225251 [EGFR] -> shc1/118232709 [SHC1]
* shc1/118232709 [SHC1] -> sos2/118220672 [SOS]
* sos2/118220672 [SOS] -> zgc:55558/118218999 [KRAS]
* zgc:55558/118218999 [KRAS] -> braf/118232005 [BRAF]
* braf/118232005 [BRAF] --- ywhaba group (ywhaba, ywhaqa, 118208153 [YWHAB_Q_Z], 118208887 [YWHAB_Q_Z], 118223891 [YWHAB_Q_Z], 118234505 [YWHAB_Q_Z])
* braf/118232005 [BRAF] phosphorylates map2k1
* map2k1 phosphorylates mapk1/mapk3/118220249 [ERK]
* mapk1/mapk3/118220249 [ERK] -| cicb/118233620 [CIC]; tle3a group (tle3a, 118206726 [GRO], 118226597 [GRO], 118229578 [GRO], 118237159 [GRO]); etv7/etv6 (phosphorylation)
* mapk1/mapk3/118220249 [ERK] phosphorylates ets1/118236090 [ETS1]
* ets1/118236090 [ETS1] => prox1a
* tle3a group =| nr2e1
* cicb/118233620 [CIC] =| nr2e1
* etv7/etv6 =| prox1a
* rasa1a/rasa1b -| zgc:55558/118218999 [KRAS]
* ptpn11b/ptpn11a/118211692 [PTPN11] -> 118216848 [GRB2]/118220545 [GRB2]
* 118216848 [GRB2]/118220545 [GRB2] -> sos2/118220672 [SOS]
* 118213682 [SPRY2]/118224294 [SPRY2] -| 118216848 [GRB2]/118220545 [GRB2]
* 118213682 [SPRY2]/118224294 [SPRY2] -> rasa3
* rasa3 -| zgc:55558/118218999 [KRAS]
* ppp2cb group (ppp2cb, ppp2cab, 118206406 [PPP2C], 118223047 [PPP2C]) dephosphorylates ksr2 and braf/118232005 [BRAF]
* ksr2 --- ywhaba group
* cnksr2a group (cnksr2a, 118224015 [CNKSR2], 118235453 [CNKSR2], si:ch211-26b3.4) -> braf/118232005 [BRAF]
* cnksr2a group --- samd10b/samd12/118211956 [SAMD10_12]
* xpo1b/xpo1a -| etv7/etv6
* siah1/118215177 [SIAH1] --- tbl1x group (tbl1x, 118223339 [TBL1], 118225433 [TBL1], 118229761 [TBL1])
* siah1/118215177 [SIAH1] -> ube2d4 group (ube2d4, ube2d2, 118218222 [UBE2D], 118227963 [UBE2D], 118232035 [UBE2D], 118236028 [UBE2D])
* frk phosphorylates dok2/118213255 [DOK2]
* 118208301 [SRC]/118211550 [SRC] phosphorylates dok2/118213255 [DOK2]
* tec phosphorylates dok2/118213255 [DOK2]
* 118225093 [RREB1] -| june/jun
* june/jun => bmp4; pfn1 group (pfn1, pfn4, 118225806 [PFN], 118230073 [PFN], 118235626 [PFN]); dusp10
* dusp10 -| mapk10 group (mapk10, mapk8a, mapk8b, mapk9, 118236139 [JNK]) (dephosphorylation)
* mapk10 group phosphorylates june/jun
* mapk10 group -| etv7/etv6 (phosphorylation)
* etv7/etv6 =| bmp4; pfn1 group; dusp10
* 118216098 [RAC1]/118220736 [RAC1] -> 118225261 [TNIK]/118229435 [TNIK]; map3k9
* 118225261 [TNIK]/118229435 [TNIK] phosphorylates map3k9 and map3k7/118208640 [MAP3K7]
* 118225261 [TNIK]/118229435 [TNIK] --- traf6
* traf6 --- map3k7/118208640 [MAP3K7]
* map3k7/118208640 [MAP3K7] phosphorylates map2k7 and 118216885 [MAP2K4]
* 118216885 [MAP2K4] phosphorylates mapk10 group
* map2k7 phosphorylates mapk10 group
* map3k9 phosphorylates map2k7
* ppm1ba/118220603 [PPM1B] -| map3k9; map3k7/118208640 [MAP3K7] (dephosphorylation)
* strn4 group (strn4, strn, strn3, 118218010 [STRN1_3_4]) --- mapk10 group; map2k7; june/jun
* cyld/cyld3 -> traf6
* tab2/118237107 [MAP3K7IP2] --- traf6; map3k7/118208640 [MAP3K7]
* map3k4 phosphorylates 118217046 [MAP2K3]/118221019 [MAP2K3]
* 118217046 [MAP2K3]/118221019 [MAP2K3] phosphorylates mapk13 group (mapk13, zgc:171775, 118208135 [P38], 118211184 [P38], 118219295 [P38], 118219296 [P38])
* mapk13 group phosphorylates atf2/118214264 [ATF2] and mef2aa/118227025 [MEF2A]
* mapk13 group => tbx2b/118208957 [TBX2] (indirect effect)
* atf2/118214264 [ATF2] => duox/118227745 [DUOX]
* mef2aa/118227025 [MEF2A] => sod2/118224150 [SOD2]
* map3k5/si:ch211-1i11.3 phosphorylates 118217046 [MAP2K3]/118221019 [MAP2K3]
* map3k7/118208640 [MAP3K7] phosphorylates 118217046 [MAP2K3]/118221019 [MAP2K3]
* map3k9 phosphorylates 118217046 [MAP2K3]/118221019 [MAP2K3]
* bmp4 -> bmpr1ba/118213440 [BMPR1B]
* bmpr1ba/118213440 [BMPR1B] ..> mapk13 group

## Genes
* ets1 (118209656): C-ets-1 [K02678]
* 118236090: C-ets-1 [K02678]
* 118220672: son of sevenless [K03099]
* sos2 (118226287): son of sevenless homolog 2 [K03099]
* traf6 (118215287): TNF receptor-associated factor 6 [K03175; EC 2.3.2.27]
* etv7 (118207328): ETS translocation variant 6/7 [K03211]
* etv6 (118219079): ETS translocation variant 6/7 [K03211]
* rasa1a (118206291): ras GTPase-activating protein 1 isoform X1 [K04352]
* rasa1b (118212899): ras GTPase-activating protein 1 [K04352]
* 118225251: epidermal growth factor receptor-like isoform X1 [K04361; EC 2.7.10.1]
* egfra (118234624): epidermal growth factor receptor [K04361; EC 2.7.10.1]
* 118216848: growth factor receptor-bound protein 2 [K04364]
* 118220545: growth factor receptor-bound protein 2 [K04364]
* braf (118219026): serine/threonine-protein kinase B-raf isoform X1 [K04365; EC 2.7.11.1]
* 118232005: serine\/threonine-protein kinase B-raf-like [K04365; EC 2.7.11.1]
* map2k1 (118214767): dual specificity mitogen-activated protein kinase kinase 1 [K04368; EC 2.7.12.2]
* mapk1 (118206414): mitogen-activated protein kinase 1 [K04371; EC 2.7.11.24]
* mapk3 (118216741): mitogen-activated protein kinase 3 [K04371; EC 2.7.11.24]
* 118220249: mitogen-activated protein kinase 1-like isoform X1 [K04371; EC 2.7.11.24]
* 118206406: serine/threonine-protein phosphatase 2A catalytic subunit beta isoform [K04382; EC 3.1.3.16]
* ppp2cb (118213062): serine/threonine-protein phosphatase 2A catalytic subunit beta isoform [K04382; EC 3.1.3.16]
* 118223047: serine/threonine-protein phosphatase 2A catalytic subunit alpha isoform-like [K04382; EC 3.1.3.16]
* ppp2cab (118236400): serine/threonine-protein phosphatase 2A catalytic subunit alpha isoform [K04382; EC 3.1.3.16]
* 118216098: Ras-related C3 botulinum toxin substrate 1 [K04392]
* 118220736: Ras-related C3 botulinum toxin substrate 1 [K04392]
* tab2 (118230136): TGF-beta-activated kinase 1 and MAP3K7-binding protein 2 isoform X1 [K04404]
* 118237107: TAK1-binding protein 2 [K04404]
* map3k9 (118209118): LOW QUALITY PROTEIN: mitogen-activated protein kinase kinase kinase 9 [K04417; EC 2.7.11.25]
* si:ch211-1i11.3 (118222942): mitogen-activated protein kinase kinase kinase 5 isoform X1 [K04426; EC 2.7.11.25]
* map3k5 (118230513): mitogen-activated protein kinase kinase kinase 5 [K04426; EC 2.7.11.25]
* 118208640: mitogen-activated protein kinase kinase kinase 7-like isoform X1 [K04427; EC 2.7.11.25]
* map3k7 (118230511): mitogen-activated protein kinase kinase kinase 7 isoform X1 [K04427; EC 2.7.11.25]
* map3k4 (118217895): mitogen-activated protein kinase kinase kinase 4 isoform X1 [K04428; EC 2.7.11.25]
* 118216885: dual specificity mitogen-activated protein kinase kinase 4-like isoform X1 [K04430; EC 2.7.12.2]
* map2k7 (118218059): dual specificity mitogen-activated protein kinase kinase 7 isoform X1 [K04431; EC 2.7.12.2]
* 118217046: dual specificity mitogen-activated protein kinase kinase 3-like isoform X1 [K04432; EC 2.7.12.2]
* 118221019: dual specificity mitogen-activated protein kinase kinase 3-like [K04432; EC 2.7.12.2]
* mapk10 (118212863): mitogen-activated protein kinase 10 isoform X1 [K04440; EC 2.7.11.24]
* mapk8a (118217861): mitogen-activated protein kinase 8 isoform X1 [K04440; EC 2.7.11.24]
* mapk8b (118220848): mitogen-activated protein kinase 8 isoform X1 [K04440; EC 2.7.11.24]
* mapk9 (118223663): mitogen-activated protein kinase 9 isoform X1 [K04440; EC 2.7.11.24]
* 118236139: mitogen-activated protein kinase 9-like [K04440; EC 2.7.11.24]
* zgc:171775 (118207330): STKc_p38 domain-containing protein isoform X1 [K04441; EC 2.7.11.24]
* 118208135: mitogen-activated protein kinase 14A isoform X1 [K04441; EC 2.7.11.24]
* mapk13 (118208667): mitogen-activated protein kinase 13 [K04441; EC 2.7.11.24]
* 118211184: mitogen-activated protein kinase 14A isoform X1 [K04441; EC 2.7.11.24]
* 118219295: mitogen-activated protein kinase 12-like isoform X1 [K04441; EC 2.7.11.24]
* 118219296: mitogen-activated protein kinase 11-like isoform X1 [K04441; EC 2.7.11.24]
* june (118212138): LOW QUALITY PROTEIN: junE proto-oncogene, AP-1 transcription factor subunit [K04448]
* jun (118226519): transcription factor AP-1 [K04448]
* 118214264: cyclic AMP-dependent transcription factor ATF-2 [K04450]
* atf2 (118224160): cyclic AMP-dependent transcription factor ATF-2 isoform X1 [K04450]
* ppm1ba (118217968): protein phosphatase 1B isoform X1 [K04461; EC 3.1.3.16]
* 118220603: protein phosphatase 1B [K04461; EC 3.1.3.16]
* 118206726: transducin-like enhancer protein 1 [K04497]
* tle3a (118215200): transducin-like enhancer protein 3-A isoform X1 [K04497]
* 118226597: transducin-like enhancer protein 1 [K04497]
* 118229578: transducin-like enhancer protein 1 isoform X1 [K04497]
* 118237159: transducin-like enhancer protein 4 [K04497]
* 118215177: E3 ubiquitin-protein ligase Siah1-like [K04506; EC 2.3.2.27]
* siah1 (118227353): E3 ubiquitin-protein ligase Siah1 isoform X1 [K04506; EC 2.3.2.27]
* tbl1x (118214282): F-box-like/WD repeat-containing protein TBL1X [K04508]
* 118223339: F-box-like/WD repeat-containing protein TBL1X [K04508]
* 118225433: F-box-like/WD repeat-containing protein TBL1XR1 isoform X1 [K04508]
* 118229761: F-box-like/WD repeat-containing protein TBL1XR1 [K04508]
* 118224150: superoxide dismutase, Fe-Mn family [K04564; EC 1.15.1.1]
* sod2 (118229703): superoxide dismutase, Fe-Mn family [K04564; EC 1.15.1.1]
* bmp4 (118219736): LOW QUALITY PROTEIN: bone morphogenetic protein 4 [K04662]
* 118208301: proto-oncogene tyrosine-protein kinase Src isoform X1 [K05704; EC 2.7.10.2]
* 118211550: proto-oncogene tyrosine-protein kinase Src-like isoform X1 [K05704; EC 2.7.10.2]
* pfn1 (118223347): profilin-1 [K05759]
* 118225806: profilin-2-like isoform X1 [K05759]
* pfn4 (118229939): profilin-4 [K05759]
* 118230073: profilin-2-like isoform X1 [K05759]
* 118235626: profilin-1-like [K05759]
* shc1 (118222288): SHC-transforming protein 1 [K06279]
* 118232709: SHC-transforming protein 1 [K06279]
* ube2d4 (118206743): ubiquitin-conjugating enzyme E2 D4 [K06689; EC 2.3.2.23]
* 118218222: ubiquitin-conjugating enzyme E2 D4-like [K06689; EC 2.3.2.23]
* ube2d2 (118223384): ubiquitin-conjugating enzyme E2 D2 [K06689; EC 2.3.2.23]
* 118227963: ubiquitin-conjugating enzyme E2 D2-like isoform X1 [K06689; EC 2.3.2.23]
* 118232035: ubiquitin-conjugating enzyme E2 D2-like isoform X1 [K06689; EC 2.3.2.23]
* 118236028: ubiquitin-conjugating enzyme E2 D2 [K06689; EC 2.3.2.23]
* ptpn11b (118208610): tyrosine-protein phosphatase non-receptor type 11 [K07293; EC 3.1.3.48]
* 118211692: tyrosine-protein phosphatase non-receptor type 11 [K07293; EC 3.1.3.48]
* ptpn11a (118213242): tyrosine-protein phosphatase non-receptor type 11 [K07293; EC 3.1.3.48]
* tec (118232424): tyrosine-protein kinase Tec [K07364; EC 2.7.10.2]
* zgc:55558 (118216525): GTPase HRas [K07827]
* 118218999: GTPase KRas [K07827]
* nr2e1 (118229808): nuclear receptor subfamily 2 group E member 1 isoform X1 [K08545]
* cyld (118215262): ubiquitin carboxyl-terminal hydrolase CYLD isoform X1 [K08601; EC 3.4.19.12]
* cyld3 (118232298): ubiquitin carboxyl-terminal hydrolase CYLD [K08601; EC 3.4.19.12]
* 118225261: TRAF2 and NCK-interacting protein kinase-like isoform X1 [K08840; EC 2.7.11.1]
* 118229435: TRAF2 and NCK-interacting protein kinase-like isoform X1 [K08840; EC 2.7.11.1]
* frk (118229698): tyrosine-protein kinase SRK2 [K08892; EC 2.7.10.2]
* mef2aa (118215045): MADS-box transcription enhancer factor 2A [K09260]
* 118227025: MADS-box transcription enhancer factor 2A [K09260]
* 118208957: T-box protein 2 [K10176]
* tbx2b (118236465): T-box protein 2 [K10176]
* rasa3 (118214242): Ras GTPase-activating protein 3 [K12380]
* duox (118214827): dual oxidase [K13411; EC 1.6.3.1, 1.11.1.-]
* 118227745: dual oxidase [K13411; EC 1.6.3.1, 1.11.1.-]
* bmpr1ba (118206920): bone morphogenetic protein receptor type-1B [K13578; EC 2.7.11.30]
* 118213440: bone morphogenetic protein receptor type-1B isoform X1 [K13578; EC 2.7.11.30]
* xpo1b (118218053): exportin-1 isoform X1 [K14290]
* xpo1a (118221093): exportin-1 [K14290]
* 118208153: 14-3-3 protein beta/theta/zeta [K16197]
* 118208887: 14-3-3 protein beta/theta/zeta [K16197]
* ywhaba (118210800): 14-3-3 protein beta/alpha-A [K16197]
* 118223891: 14-3-3 protein beta/theta/zeta [K16197]
* ywhaqa (118230011): tyrosine 3-monooxygenase/tryptophan 5-monooxygenase activation protein, theta polypeptide a [K16197]
* 118234505: 14-3-3 protein beta/theta/zeta [K16197]
* 118213682: protein sprouty homolog 2-like [K17383]
* 118224294: protein sprouty homolog 2-like [K17383]
* 118224015: connector enhancer of kinase suppressor of Ras 2 [K17536]
* cnksr2a (118225857): connector enhancer of kinase suppressor of Ras 2 [K17536]
* 118235453: connector enhancer of kinase suppressor of Ras 2 [K17536]
* si:ch211-26b3.4 (118236620): connector enhancer of kinase suppressor of Ras 2 [K17536]
* strn4 (118209662): striatin 1/3/4 [K17608]
* 118218010: striatin 1/3/4 [K17608]
* strn (118220910): striatin 1/3/4 [K17608]
* strn3 (118222577): striatin 1/3/4 [K17608]
* ksr2 (118206249): kinase suppressor of Ras 2 isoform X1 [K18529; EC 2.7.11.1]
* 118225093: ras-responsive element-binding protein 1-like isoform X1 [K20210]
* prox1a (118230047): prospero homeobox 1 [K20211]
* dusp10 (118230608): dual specificity protein phosphatase 10 isoform X1 [K20216; EC 3.1.3.16, 3.1.3.48]
* cicb (118224729): capicua transcriptional repressor [K20225]
* 118233620: capicua transcriptional repressor [K20225]
* dok2 (118206449): docking protein 2 [K20234]
* 118213255: docking protein 2 [K20234]
* samd10b (118207349): sterile alpha motif domain-containing protein 10/12 [K28209]
* 118211956: sterile alpha motif domain-containing protein 10/12 [K28209]
* samd12 (118212203): sterile alpha motif domain-containing protein 10/12 [K28209]
